Polypeptide chain elongation in Plasmodium vivax Sal-1

Class: Protein biosynthesis. Proteins placed by automatic annotation (unreviewed entries).

Other members. Genes: PVX_100600 (A5K8J4)
